Arginine degradation

Organism: Saccharum spontaneum
Source: Plant Reactome R-SSP-1119289; GO: obsolete L-arginine catabolic process to proline via ornithine (GO:0010121)

Inferred computationally, by protein orthology, from the curated rice pathway; names of forms and residue numbers follow that pathway's proteins.

Parent pathway: Amino acid biosynthesis

Steps, following the curated links (steps without a link are placed after those that make their inputs):

Reaction 1: Conversion of arginine to ornithine
H2O + L-Arg -> Urea + L-Orn
Takes place in: mitochondrial matrix
Catalysed by: Homologues of Arginase, arginase activity (EC 3.5.3.1)
Where:
  L-Arg = L-argininium(1+)
  L-Orn = L-ornithinium(1+)
  Homologues of Arginase = any of Sspon.05G0015200-1A, Sspon.05G0015190-4D
Leads to: step 2

Reaction 2: Conversion of ornithine to glutamate g-semialdehyde
L-Orn + 2OG -> L-Glu5S + L-Glu
Takes place in: mitochondrial matrix
Catalysed by: Homologues of Ornithine-oxo-acid-transaminase, L-ornithine transaminase activity (EC 2.6.1.13)
Where:
  2OG = 2-oxoglutarate(2-)
  L-Glu5S = L-glutamic 5-semialdehyde zwitterion
  L-Glu = L-glutamate(1-)
  Homologues of Ornithine-oxo-acid-transaminase = any of Sspon.01G0024190-1P, Sspon.01G0026110-2B, Sspon.01G0024190-3C

Reaction 3: Conversion of P5C to L-Pro
1PYR-5COOH + NAD(P)H + H+ -> L-Pro + NAD(P)+
Takes place in: cytosol
Catalysed by: Homologues of P5C reductase, pyrroline-5-carboxylate reductase activity (EC 1.5.1.2)
Where:
  1PYR-5COOH = (S)-1-pyrroline-5-carboxylate
  L-Pro = L-proline zwitterion
  Homologues of P5C reductase = any of Sspon.03G0026720-2C, Sspon.03G0026720-3D

Reaction 4: Conversion of P5C to glutamate
1PYR-5COOH + NAD+ -> NADH + H+ + L-Glu
Takes place in: mitochondrial matrix
Catalysed by: Sspon.07G0003260-3D, L-glutamate gamma-semialdehyde dehydrogenase (NAD+) activity (EC 1.2.1.88)

Participating genes (8): Sspon.01G0024190-1P, Sspon.01G0024190-3C, Sspon.01G0026110-2B, Sspon.03G0026720-2C, Sspon.03G0026720-3D, Sspon.05G0015190-4D, Sspon.05G0015200-1A, Sspon.07G0003260-3D